CDP-diacylglycerol biosynthesis in Dyella solisilvae

Class: Phospholipid metabolism. Proteins placed by automatic annotation (unreviewed entries).

Sub-pathway: CDP-diacylglycerol from sn-glycerol 3-phosphate
Step 1 of 3: glycerol-3-phosphate 1-O-acyltransferase (EC 2.3.1.15). Genes: plsB (DVT68_10005, A0A370K849)
  sn-glycerol 3-phosphate + an acyl-CoA = a 1-acyl-sn-glycero-3-phosphate + CoA [RHEA:15325]
Step 3 of 3: phosphatidate cytidylyltransferase (EC 2.7.7.41). Genes: DVT68_12430 (A0A370K5H6)
  a 1,2-diacyl-sn-glycero-3-phosphate + CTP + H(+) = a CDP-1,2-diacyl-sn-glycerol + diphosphate [RHEA:16229]
